DTTP biosynthesis in Meridianimarinicoccus aquatilis

Class: Pyrimidine metabolism. Proteins placed by automatic annotation (unreviewed entries).

Member: thymidylate synthase (EC 2.1.1.45). Genes: thyA (E2L05_03970, A0A4R6B323)
  dUMP + (6R)-5,10-methylene-5,6,7,8-tetrahydrofolate = 7,8-dihydrofolate + dTMP [RHEA:12104]
